Betaine biosynthesis via choline pathway in Kineosphaera limosa NBRC 100340

Class: Amine and polyamine biosynthesis. Proteins placed by automatic annotation (unreviewed entries).

Sub-pathway: betaine aldehyde from choline (cytochrome c reductase route)
Step 1 of 1: choline dehydrogenase (EC 1.1.99.1). Genes: KILIM_037_00080 (K6XC67)
  choline + A = betaine aldehyde + AH2 [RHEA:17433]
